Pathway: Insulin resistance - Bos javanicus (banteng)
KEGG pathway bjv04931
Organism: Bos javanicus (banteng) (Eukaryotes > Animals > Mammals > Artiodactyla)
Derived from the reference map by orthology, which does not show that the pathway is active here.
Only part of this genome's gene assignments is listed here.
Class: Human Diseases > Endocrine and metabolic disease

Insulin resistance is a condition where cells become resistant to the effects of insulin. It is often found in people with health disorders, including obesity, type 2 diabetes mellitus, non-alcoholic fatty liver disease, and cardiovascular diseases. In this diagram multiple mechanisms underlying insulin resistance are shown: (a) increased phosphorylation of IRS (insulin receptor substrate) protein through serine/threonine kinases, such as JNK1 and IKKB, and protein kinase C, (b) increased IRS-1 proteasome degradation via mTOR signaling pathway, (c) decreased activation of signaling molecules including PI3K and AKT, (d) increase in activity of phosphatases including PTPs, PTEN, and PP2A. Regulatory actions such as oxidative stress, mitochondrial dysfunction, accumulation of intracellular lipid derivatives (diacylglycrol and ceramides), and inflammation (via IL-6 and TNFA) contribute to these mechanisms. Consequently, insulin resistance causes reduced GLUT4 translocation, resulting in glucose takeup and glycogen synthesis in skeletal muscle as well as increased hepatic gluconeogenesis and decreased glycogen synthesis in liver. At the bottom of the diagram, interplay between O-GlcNAcylation and serine/threonine phosphorylation is shown. Studies suggested that elevated O-GlcNAc level was correlated to high glucose-induced insulin resistance. Donor UDP-GlcNAc is induced through hexosamine biosynthesis pathway and added to proteins by O-GlcNAc transferase. Elevation of O-GlcNAc modification alters phosphorylation and function of key insulin signaling proteins including IRS-1, PI3K, PDK1, Akt and other transcription factor and cofactors, resulting in the attenuation of insulin signaling cascade.

Interactions and regulation (reference wiring, genes placed by orthology):
Key: -> activation, -| inhibition, => induced expression, =| repressed expression, --- binding, -+- dissociation, ..> indirect effect, -/- lost interaction, ... state change.
PTPN1/PTPN11/PTPRF -| IRS1 (dephosphorylation)
IRS1 -> PIK3CD group (PIK3CD, PIK3CA, PIK3CB, PIK3R1, PIK3R3, PIK3R2)
INS -> RPS6KA1 group (RPS6KA1, RPS6KA3, RPS6KA6, RPS6KA2) (indirect effect)
RPS6KA1 group -> PPP1CC group (PPP1CC, PPP1CA, PPP1CB, PPP1R3C, PPP1R3B, PPP1R3A, PPP1R3E, PPP1R3D) (phosphorylation)
MTOR -> RPS6KB1/RPS6KB2 (phosphorylation)
RPS6KB1/RPS6KB2 -| IRS1 (phosphorylation)
PRKAA1 group (PRKAA1, PRKAA2, PRKAB1, PRKAB2, PRKAG3, PRKAG2, PRKAG1) -| ACACB (phosphorylation)
Malonyl-CoA -| CPT1B
N-Acylsphingosine -> PRKCQ/PRKCB/PRKCD; PTPA
PRKCQ/PRKCB/PRKCD -| IRS1 (phosphorylation)
PTPA -| AKT3/AKT2/AKT1 (dephosphorylation)
INS -> NR1H3; SREBF1 (indirect effect)
NR1H3 -> SREBF1 (indirect effect)
SREBF1 => ACACB
D-Fructose -> MLXIP/MLX/MLXIPL (indirect effect)
MLXIP/MLX/MLXIPL => ACACB
D-Glucose ..> PTPA
PTPA -> MLXIP/MLX/MLXIPL (dephosphorylation)
PPARGC1A -> PPARA
FOXO1 => G6PC1/G6PC3/G6PC2
G6PC1/G6PC3/G6PC2 -> D-Glucose (indirect effect)
Malonyl-CoA -| CPT1A
Diacylglycerol -> PRKCE; IKBKB
PRKCE -> MAPK8/MAPK10/MAPK9
IRS1 -> PIK3CD group (phosphorylation)
PIK3CD group -> Phosphatidylinositol-3,4,5-trisphosphate
Phosphatidylinositol-3,4,5-trisphosphate -> PDPK1
PDPK1 -> AKT3/AKT2/AKT1 (phosphorylation)
AKT3/AKT2/AKT1 -> NOS3 (phosphorylation)
AKT3/AKT2/AKT1 -| GSK3B; FOXO1 (phosphorylation)
NOS3 -> Nitric oxide
PTEN -| Phosphatidylinositol-3,4,5-trisphosphate (dephosphorylation)
CRTC2 -> CREB1 group (CREB1, CREB3L1, CREB3L4, CREB3L2, CREB3L3, CREB3, CREB5)
CREB1 group -> PPARGC1A (indirect effect)
IL6 -> STAT3 (indirect effect)
STAT3 => SOCS3
SOCS3 -| IRS1 (indirect effect)
Nitric oxide -| IRS1
TNF -> TNFRSF1A
TNFRSF1A -> MAPK8/MAPK10/MAPK9; IKBKB (indirect effect)
IKBKB phosphorylates NFKBIA
IKBKB -| IRS1 (phosphorylation)
NFKBIA -+- NFKB1/RELA
NFKB1/RELA -> NOS3 (indirect effect)
NFKB1/RELA => IL6; TNF
NOS3 -> Nitric oxide (indirect effect)
MAPK8/MAPK10/MAPK9 -| IRS1 (phosphorylation)
SOCS3 ..> SREBF1
SOCS3 -| IRS1
IRS1 -> PIK3CD group

Genes:
GFPT2 (133250267): glutamine---fructose-6-phosphate transaminase (isomerizing) [K00820; EC 2.6.1.16]
GFPT1 (133257247): glutamine---fructose-6-phosphate transaminase (isomerizing) [K00820; EC 2.6.1.16]
PIK3CD (133227815): phosphatidylinositol-4,5-bisphosphate 3-kinase catalytic subunit alpha/beta/delta [K00922; EC 2.7.1.153]
PIK3CA (133246704): phosphatidylinositol-4,5-bisphosphate 3-kinase catalytic subunit alpha/beta/delta [K00922; EC 2.7.1.153]
PIK3CB (133249688): phosphatidylinositol-4,5-bisphosphate 3-kinase catalytic subunit alpha/beta/delta [K00922; EC 2.7.1.153]
G6PC1 (133232491): glucose-6-phosphatase [K01084; EC 3.1.3.9]
G6PC3 (133232529): glucose-6-phosphatase [K01084; EC 3.1.3.9]
G6PC2 (133235519): glucose-6-phosphatase [K01084; EC 3.1.3.9]
PTEN (133239127): phosphatidylinositol-3,4,5-trisphosphate 3-phosphatase and dual-specificity protein phosphatase PTEN [K01110; EC 3.1.3.16, 3.1.3.48, 3.1.3.67]
ACACB (133228979): acetyl-CoA carboxylase / biotin carboxylase 2 [K01946; EC 6.4.1.2, 6.3.4.14, 2.1.3.15]
NFKB1 (133249306): nuclear factor NF-kappa-B p105 subunit [K02580]
PIK3R1 (133233505): phosphoinositide-3-kinase regulatory subunit alpha/beta/delta [K02649]
PIK3R3 (133244661): phosphoinositide-3-kinase regulatory subunit alpha/beta/delta [K02649]
PIK3R2 (133250392): phosphoinositide-3-kinase regulatory subunit alpha/beta/delta [K02649]
GSK3B (133237455): glycogen synthase kinase 3 beta [K03083; EC 2.7.11.26]
TNF (133236889): tumor necrosis factor superfamily, member 2 [K03156]
TNFRSF1A (133248262): tumor necrosis factor receptor superfamily member 1A [K03158]
RPS6KA1 (133232546): ribosomal protein S6 kinase alpha-1/2/3/6 [K04373; EC 2.7.11.1]
RPS6KA3 (133242046): ribosomal protein S6 kinase alpha-1/2/3/6 [K04373; EC 2.7.11.1]
RPS6KA6 (133243102): ribosomal protein S6 kinase alpha-1/2/3/6 [K04373; EC 2.7.11.1]
RPS6KA2 (133254293): ribosomal protein S6 kinase alpha-1/2/3/6 [K04373; EC 2.7.11.1]
MAPK8 (133240572): mitogen-activated protein kinase 8/9/10 (c-Jun N-terminal kinase) [K04440; EC 2.7.11.24]
MAPK10 (133249809): mitogen-activated protein kinase 8/9/10 (c-Jun N-terminal kinase) [K04440; EC 2.7.11.24]
MAPK9 (133250268): mitogen-activated protein kinase 8/9/10 (c-Jun N-terminal kinase) [K04440; EC 2.7.11.24]
AKT3 (133227689): RAC serine/threonine-protein kinase [K04456; EC 2.7.11.1]
AKT2 (133230605): RAC serine/threonine-protein kinase [K04456; EC 2.7.11.1]
AKT1 (133234666): RAC serine/threonine-protein kinase [K04456; EC 2.7.11.1]
INS (133241617): insulin [K04526]
RPS6KB1 (133231708): ribosomal protein S6 kinase beta [K04688; EC 2.7.11.1]
RPS6KB2 (133241528): ribosomal protein S6 kinase beta [K04688; EC 2.7.11.1]
STAT3 (133232446): signal transducer and activator of transcription 3 [K04692]
SOCS3 (133232803): suppressor of cytokine signaling 3 [K04696]
NFKBIA (133233948): NF-kappa-B inhibitor alpha [K04734]
RELA (133241457): transcription factor p65 [K04735]
IL6 (133245937): interleukin 6 [K05405]
PTPRF (133244698): receptor-type tyrosine-protein phosphatase F [K05695; EC 3.1.3.48]
PTPN1 (133259893): tyrosine-protein phosphatase non-receptor type 1 [K05696; EC 3.1.3.48]
CREB1 (133227791): cyclic AMP-responsive element-binding protein 1 [K05870]
PRKCD (133235316): novel protein kinase C delta type [K06068; EC 2.7.11.13]
PPP1CC (133228825): serine/threonine-protein phosphatase PP1 catalytic subunit [K06269; EC 3.1.3.16]
PPP1CA (133241533): serine/threonine-protein phosphatase PP1 catalytic subunit [K06269; EC 3.1.3.16]
PPP1CB (133257280): serine/threonine-protein phosphatase PP1 catalytic subunit [K06269; EC 3.1.3.16]
PDPK1 (133238131): 3-phosphoinositide dependent protein kinase-1 [K06276; EC 2.7.11.1]
PPP1R3C (133239168): protein phosphatase 1 regulatory subunit 3A/B/C/D/E [K07189]
PPP1R3B (133239942): protein phosphatase 1 regulatory subunit 3A/B/C/D/E [K07189]
PPP1R3A (133246097): protein phosphatase 1 regulatory subunit 3A/B/C/D/E [K07189]
PPP1R3E (133255818): protein phosphatase 1 regulatory subunit 3A/B/C/D/E [K07189]
PPP1R3D (133259463): protein phosphatase 1 regulatory subunit 3A/B/C/D/E [K07189]
SLC2A4 (133232048): MFS transporter, SP family, solute carrier family 2 (facilitated glucose transporter), member 4 [K07191]
SREBF1 (133232164): sterol regulatory element-binding transcription factor 1 [K07197]
PRKAA1 (133233645): 5'-AMP-activated protein kinase, catalytic alpha subunit [K07198; EC 2.7.11.31]
PRKAA2 (133244528): 5'-AMP-activated protein kinase, catalytic alpha subunit [K07198; EC 2.7.11.31]
PRKAB1 (133228845): 5'-AMP-activated protein kinase, regulatory beta subunit [K07199]
PRKAB2 (133242775): 5'-AMP-activated protein kinase, regulatory beta subunit [K07199]
PRKAG3 (133228992): 5'-AMP-activated protein kinase, regulatory gamma subunit [K07200]
PRKAG2 (133246667): 5'-AMP-activated protein kinase, regulatory gamma subunit [K07200]
PRKAG1 (133247444): 5'-AMP-activated protein kinase, regulatory gamma subunit [K07200]
FOXO1 (133258283): forkhead box protein O1 [K07201]
PPARGC1A (133249406): alpha peroxisome proliferator-activated receptor gamma coactivator 1-alpha [K07202]
MTOR (133227796): serine/threonine-protein kinase mTOR [K07203; EC 2.7.11.1]
IKBKB (133240049): inhibitor of nuclear factor kappa-B kinase subunit beta [K07209; EC 2.7.11.10]
PTPN11 (133228911): tyrosine-protein phosphatase non-receptor type 11 [K07293; EC 3.1.3.48]
PPARA (133248540): peroxisome proliferator-activated receptor alpha [K07294]
SLC2A1 (133244720): MFS transporter, SP family, solute carrier family 2 (facilitated glucose transporter), member 1 [K07299]
SLC2A2 (133247363): MFS transporter, SP family, solute carrier family 2 (facilitated glucose transporter), member 2 [K07593]
NR1H3 (133227048): liver X receptor alpha [K08536]
SLC27A1 (133250417): solute carrier family 27 (fatty acid transporter), member 1/4 [K08745; EC 6.2.1.-]
SLC27A4 (133257589): solute carrier family 27 (fatty acid transporter), member 1/4 [K08745; EC 6.2.1.-]
SLC27A2 (133254670): solute carrier family 27 (fatty acid transporter), member 2 [K08746; EC 6.2.1.-, 6.2.1.3]
CPT1A (133241566): carnitine O-palmitoyltransferase 1, liver isoform [K08765; EC 2.3.1.21]
CREB5 (133246201): cyclic AMP-responsive element-binding protein 5 [K09047]
CREB3L1 (133227026): cyclic AMP-responsive element-binding protein 3 [K09048]
CREB3L4 (133240447): cyclic AMP-responsive element-binding protein 3 [K09048]
CREB3L2 (133246471): cyclic AMP-responsive element-binding protein 3 [K09048]
CREB3L3 (133250867): cyclic AMP-responsive element-binding protein 3 [K09048]
CREB3 (133253303): cyclic AMP-responsive element-binding protein 3 [K09048]
MLXIP (133228804): MAX-like protein X [K09113]
MLX (133232468): MAX-like protein X [K09113]
MLXIPL (133238608): MAX-like protein X [K09113]
NOS3 (133246648): nitric-oxide synthase, endothelial [K13242; EC 1.14.13.39]
IRS1 (133229939): insulin receptor substrate 1 [K16172]
CRTC2 (133240419): CREB-regulated transcription coactivator 2 [K16333]
PTPA (133257617): serine/threonine-protein phosphatase 2A activator [K17605]
TBC1D4 (133258472): TBC1 domain family member 4 [K17902]
PRKCE (133256961): novel protein kinase C epsilon type [K18050; EC 2.7.11.13]
PRKCQ (133258978): novel protein kinase C theta type [K18052; EC 2.7.11.13]
CPT1B (133248596): carnitine O-palmitoyltransferase 1, muscle isoform [K19523; EC 2.3.1.21]
PRKCB (133238399): classical protein kinase C beta type [K19662; EC 2.7.11.13]
